Photosystem I in Limnospira indica PCC 8005

Genome GCF_000973065.1 (Cyanobacteriota); 16 of 17 orthologous groups present.

- PsaA, Photosystem I reaction center subunit A1, PsaA (COG5701): XZ46_RS04340 (WP_006670108.1, 751 aa)
- PsaB, Photosystem I reaction center subunit A2, PsaB (COG5702): XZ46_RS04345 (WP_006621387.1, 741 aa)
- PsaD, Photosystem I reaction center subunit II, PsaD (COG5704): XZ46_RS10845 (WP_006616635.1, 142 aa)
- PsaE, Photosystem I reaction center subunit IV, PsaE (COG5705): XZ46_RS12865 (WP_006625536.1, 77 aa)
- PsaF, Photosystem I reaction center subunit III, PsaF (COG5706): XZ46_RS13220 (WP_006619222.1, 162 aa)
- PsaI, Photosystem I reaction center subunit VIII, PsaI (COG5707): XZ46_RS30620 (WP_006618478.1, 38 aa)
- PsaJ, Photosystem I reaction center subunit IX, PsaJ (COG5708): XZ46_RS13215 (WP_006619223.1, 41 aa)
- PsaK, Photosystem I reaction center subunit X, PsaK (COG5709): XZ46_RS21145 (WP_006623816.1, 82 aa)
- PsaL, Photosystem I reaction center subunit XI, PsaL (COG5710): XZ46_RS21115 (WP_006623822.1, 161 aa)
- PsaM, Photosystem I reaction center subunit XII, PsaM (COG5711): XZ46_RS26330 (WP_006618726.1, 31 aa)
- Ycf4, Photosystem I assembly protein Ycf4 (COG5712): XZ46_RS08675 (WP_008049765.1, 190 aa)
- Ycf3, Photosystem I assembly protein Ycf3, contains TPR repeats (COG5713): XZ46_RS15455 (WP_187757690.1, 270 aa), XZ46_RS17650 (WP_008051809.1, 553 aa), XZ46_RS19605 (WP_006624111.1, 173 aa), XZ46_RS36315 (WP_071829314.1, 2221 aa)
- Ycf37, Photosystem I assembly protein Ycf37, contains TPR repeats (COG5714): XZ46_RS00640 (WP_008051773.1, 682 aa), XZ46_RS15255 (WP_008048682.1, 182 aa), XZ46_RS20610 (WP_008053469.1, 530 aa)
- Ycf33, Photosystem I auxiliary component Ycf33, involved in cyclic electron transport (COG5715): XZ46_RS03130 (WP_006621616.1, 67 aa)
- LHCA5, Photosystem I light harvesting complex protein, LHCA5/LHCA6/HLI5/Ycf17 family (COG5743): XZ46_RS10485 (WP_006619489.1, 47 aa), XZ46_RS10505 (WP_048895048.1, 47 aa), XZ46_RS17035 (WP_006670588.1, 69 aa), XZ46_RS21135 (WP_006668453.1, 387 aa), XZ46_RS35635 (WP_006622850.1, 57 aa)
- PsaX, Photosystem I protein PsaX (COG5745): XZ46_RS37570 (WP_006616757.1, 36 aa)
Not found in this genome: PsaC (COG5703)
